Tetrahydrofolate biosynthesis in Rhodovulum bhavnagarense

Class: Cofactor biosynthesis. Proteins placed by automatic annotation (unreviewed entries).

Sub-pathway: 7,8-dihydrofolate from 2-amino-4-hydroxy-6-hydroxymethyl-7,8-dihydropteridine diphosphate and 4-aminobenzoate
Step 1 of 2: dihydropteroate synthase (EC 2.5.1.15). Genes: EV663_10860 (A0A4R2RBJ0)
  (7,8-dihydropterin-6-yl)methyl diphosphate + 4-aminobenzoate = 7,8-dihydropteroate + diphosphate [RHEA:19949]
Step 2 of 2: tetrahydrofolate synthase (EC 6.3.2.17); dihydrofolate synthase (EC 6.3.2.12). Genes: EV663_107124 (A0A4R2REV9)
  (6S)-5,6,7,8-tetrahydrofolyl-(gamma-L-Glu)(n) + L-glutamate + ATP = (6S)-5,6,7,8-tetrahydrofolyl-(gamma-L-Glu)(n+1) + ADP + phosphate + H(+) [RHEA:10580]
  7,8-dihydropteroate + L-glutamate + ATP = 7,8-dihydrofolate + ADP + phosphate + H(+) [RHEA:23584]
  (6R)-5,10-methylenetetrahydrofolyl-(gamma-L-Glu)(n) + L-glutamate + ATP = (6R)-5,10-methylenetetrahydrofolyl-(gamma-L-Glu)(n+1) + ADP + phosphate + H(+) [RHEA:51912]
  10-formyltetrahydrofolyl-(gamma-L-Glu)(n) + L-glutamate + ATP = 10-formyltetrahydrofolyl-(gamma-L-Glu)(n+1) + ADP + phosphate + H(+) [RHEA:51904]

Not placed at a step:
Other members. Genes: EV663_11328 (A0A4R2R9V8)
